Organism: Bacillus coahuilensis p1.1.43. Proteins placed by automatic annotation (unreviewed entries).

Sub-pathway: 5-phospho-alpha-D-ribose 1-diphosphate from D-ribose 5-phosphate (route I)
Step 1 of 1: ribose-phosphate diphosphokinase (EC 2.7.6.1). Genes: prs (Q75_15135, A0A147K4X2)
  D-ribose 5-phosphate + ATP = 5-phospho-alpha-D-ribose 1-diphosphate + AMP + H(+) [RHEA:15609]

Not placed at a step:
Member: phosphopentomutase (EC 5.4.2.7). Genes: deoB (Q75_08995, A0A147K7X7)
  2-deoxy-alpha-D-ribose 1-phosphate = 2-deoxy-D-ribose 5-phosphate [RHEA:27658]
  alpha-D-ribose 1-phosphate = D-ribose 5-phosphate [RHEA:18793]

Pathway: 5-phospho-alpha-D-ribose 1-diphosphate biosynthesis (metabolic intermediate biosynthesis) in Bacillus coahuilensis p1.1.43.
